L-leucine biosynthesis in Metallibacterium scheffleri

Class: Amino-acid biosynthesis. Proteins placed by automatic annotation (unreviewed entries).

Sub-pathway: L-leucine from 3-methyl-2-oxobutanoate
Step 1 of 4: 2-isopropylmalate synthase (EC 2.3.3.13). Genes: leuA (B1806_13395, A0A4V3USV5)
  3-methyl-2-oxobutanoate + acetyl-CoA + H2O = (2S)-2-isopropylmalate + CoA + H(+) [RHEA:21524]
Step 2 of 4: 3-isopropylmalate dehydratase (EC 4.2.1.33). Genes: leuC (B1806_13405, A0A4S3KHP6), B1806_13410 (A0A4S3KJN3)
  (2R,3S)-3-isopropylmalate = (2S)-2-isopropylmalate [RHEA:32287]
Step 3 of 4: 3-isopropylmalate dehydrogenase (EC 1.1.1.85). Genes: leuB (B1806_13415, A0A4S3KHM2)
  (2R,3S)-3-isopropylmalate + NAD(+) = 4-methyl-2-oxopentanoate + CO2 + NADH [RHEA:32271]
Step 4 of 4: branched-chain-amino-acid transaminase (EC 2.6.1.42). Genes: ilvE (B1806_02075, A0A4S3KS69)
  L-leucine + 2-oxoglutarate = 4-methyl-2-oxopentanoate + L-glutamate [RHEA:18321]
  L-isoleucine + 2-oxoglutarate = (S)-3-methyl-2-oxopentanoate + L-glutamate [RHEA:24801]
  L-valine + 2-oxoglutarate = 3-methyl-2-oxobutanoate + L-glutamate [RHEA:24813]
Step 4 of 4: branched-chain-amino-acid transaminase (EC 2.6.1.42). Genes: ilvE (B1806_13400, A0A4S3KHL4)
  L-leucine + 2-oxoglutarate = 4-methyl-2-oxopentanoate + L-glutamate [RHEA:18321]
  L-valine + 2-oxoglutarate = 3-methyl-2-oxobutanoate + L-glutamate [RHEA:24813]
  L-isoleucine + 2-oxoglutarate = (S)-3-methyl-2-oxopentanoate + L-glutamate [RHEA:24801]
